Receptor: Mpl
Organism: Rattus norvegicus

Ligands in cell-cell communication lists:
Thpol1: listed by ConnectomeDB2025; inferred from the human pair; PMID 37633268